Tricarboxylic acid cycle in Adhaeribacter arboris

Class: Carbohydrate metabolism. Proteins placed by automatic annotation (unreviewed entries).

Sub-pathway: (S)-malate from fumarate
Step 1 of 1: fumarate hydratase (EC 4.2.1.2). Genes: fumC (AHMF7605_17985, A0A2T2YIC8)
  (S)-malate = fumarate + H2O [RHEA:12460]

Sub-pathway: oxaloacetate from (S)-malate (quinone route)
Step 1 of 1: malate dehydrogenase (quinone) (EC 1.1.5.4). Genes: mqo (AHMF7605_01490, A0A2T2Y9X1)
  (S)-malate + a quinone = a quinol + oxaloacetate [RHEA:46012]

Sub-pathway: isocitrate from oxaloacetate
Step 1 of 2: citrate synthase (unknown stereospecificity) (EC 2.3.3.16); citrate (Si)-synthase (EC 2.3.3.1). Genes: gltA (AHMF7605_01440, A0A2T2Y9U4)
  oxaloacetate + acetyl-CoA + H2O = citrate + CoA + H(+) [RHEA:16845]
Step 2 of 2: aconitate hydratase (EC 4.2.1.3). Genes: AHMF7605_07530 (A0A2T2YD00)
  citrate = D-threo-isocitrate [RHEA:10336]

Sub-pathway: succinate from succinyl-CoA (ligase route)
Step 1 of 1: succinate--CoA ligase (ADP-forming) (EC 6.2.1.5); succinate--CoA ligase (GDP-forming) (EC 6.2.1.4). Genes: sucC (AHMF7605_01240, A0A2T2Y9Q4), sucD (AHMF7605_14530, A0A2T2YGI3)
  succinate + ATP + CoA = succinyl-CoA + ADP + phosphate [RHEA:17661]
  GTP + succinate + CoA = succinyl-CoA + GDP + phosphate [RHEA:22120]
